UDP-alpha-D-glucuronate biosynthesis in Faecalicatena orotica

Class: Nucleotide-sugar biosynthesis. Proteins placed by automatic annotation (unreviewed entries).

Sub-pathway: UDP-alpha-D-glucuronate from UDP-alpha-D-glucose
Step 1 of 1: UDP-glucose 6-dehydrogenase (EC 1.1.1.22). Genes: A8806_101284 (A0A2Y9B8J1), A8806_101359 (A0A2Y9B920)
  UDP-alpha-D-glucose + 2 NAD(+) + H2O = UDP-alpha-D-glucuronate + 2 NADH + 3 H(+) [RHEA:23596]
